A KEGG organism pathway
Organism: Acidianus hospitalis (Prokaryotes > Archaea > Thermoproteota > Acidianus)
Genes are placed on KEGG's reference pathway by orthology. The organism may not use every step.

Reaction sequence 1:
1. D-Gluconic acid => 2-Dehydro-3-deoxy-D-gluconate. D-Gluconic acid <=> 2-Dehydro-3-deoxy-D-gluconate + H2O (R01538, EC 4.2.1.140). Catalysed by gluconate/galactonate dehydratase: Ahos_0261.
2. 2-Dehydro-3-deoxy-D-gluconate <=> D-Glyceraldehyde + Pyruvate (R08570, EC 4.1.2.55). Catalysed by 2-dehydro-3-deoxy-phosphogluconate/2-dehydro-3-deoxy-6-phosphogalactonate aldolase: Ahos_0260.
3. New starting compound: D-Galactonate => 2-Dehydro-3-deoxy-D-galactonate. D-Galactonate <=> 2-Dehydro-3-deoxy-D-galactonate + H2O (R03033, EC 4.2.1.140). Catalysed by gluconate/galactonate dehydratase: Ahos_0261.
4. 2-Dehydro-3-deoxy-D-galactonate => D-Glyceraldehyde + Pyruvate. 2-Dehydro-3-deoxy-D-galactonate <=> Pyruvate + D-Glyceraldehyde (R10616, EC 4.1.2.55). Catalysed by 2-dehydro-3-deoxy-phosphogluconate/2-dehydro-3-deoxy-6-phosphogalactonate aldolase: Ahos_0260.
5. D-Glyceraldehyde => D-Glycerate. D-Glyceraldehyde + NADP+ + H2O <=> D-Glycerate + NADPH + H+ (R10615, EC 1.2.1.89). Catalysed by D-glyceraldehyde dehydrogenase (NADP+): Ahos_0275.

Reaction sequence 2:
1. D-Fructose 6-phosphate <=> D-arabino-Hex-3-ulose 6-phosphate. D-arabino-Hex-3-ulose 6-phosphate <=> D-Fructose 6-phosphate (R05339, EC 5.3.1.27). Catalysed by 6-phospho-3-hexuloisomerase: Ahos_0880.
2. D-arabino-Hex-3-ulose 6-phosphate <=> D-Ribulose 5-phosphate. D-Ribulose 5-phosphate + Formaldehyde <=> D-arabino-Hex-3-ulose 6-phosphate (R05338, EC 4.1.2.43). Catalysed by 3-hexulose-6-phosphate synthase: Ahos_0599.
3. D-Ribulose 5-phosphate <=> D-Ribose 5-phosphate. D-Ribose 5-phosphate <=> D-Ribulose 5-phosphate (R01056, EC 5.3.1.6). Catalysed by ribose 5-phosphate isomerase A: Ahos_0789.

Reaction sequence 3 (genes listed for only part of it):
1. D-Fructose 6-phosphate + D-Glyceraldehyde 3-phosphate <=> D-Erythrose 4-phosphate + D-Xylulose 5-phosphate (R01067, EC 2.2.1.1). Catalysed by transketolase: Ahos_1218, Ahos_1219.
2. D-Erythrose 4-phosphate + D-Fructose 6-phosphate <=> Sedoheptulose 7-phosphate + D-Glyceraldehyde 3-phosphate. Reaction R08575. No gene is listed for this step.
3. Sedoheptulose 7-phosphate + D-Glyceraldehyde 3-phosphate <=> D-Ribose 5-phosphate + D-Xylulose 5-phosphate (R01641, EC 2.2.1.1). Catalysed by transketolase: Ahos_1218, Ahos_1219.
4. D-Xylulose 5-phosphate <=> D-Ribulose 5-phosphate. Reaction R01529. No gene is listed for this step.
5. D-Ribulose 5-phosphate <=> D-Ribose 5-phosphate. Reaction R01056 (Ahos_0789), as in step 3 of reaction sequence 2.

Further reactions:
  D-Fructose 6-phosphate <=> alpha-D-Glucose 6-phosphate. alpha-D-Glucose 6-phosphate <=> D-Fructose 6-phosphate (R13199, EC 5.3.1.9). Catalysed by glucose/mannose-6-phosphate isomerase: Ahos_0490.
  alpha-D-Glucose 6-phosphate <=> beta-D-Glucose 6-phosphate (R02739, EC 5.3.1.9). Catalysed by glucose/mannose-6-phosphate isomerase: Ahos_0490.
  D-Fructose 1,6-bisphosphate <=> D-Glyceraldehyde 3-phosphate. D-Fructose 1,6-bisphosphate <=> Glycerone phosphate + D-Glyceraldehyde 3-phosphate (R01068, EC 4.1.2.13). Catalysed by fructose 1,6-bisphosphate aldolase/phosphatase: Ahos_0791; fructose-bisphosphate aldolase, class I: Ahos_1076.
  2-Dehydro-3-deoxy-6-phospho-D-gluconate <=> D-Glyceraldehyde 3-phosphate + Pyruvate (R05605, EC 4.1.2.55). Catalysed by 2-dehydro-3-deoxy-phosphogluconate/2-dehydro-3-deoxy-6-phosphogalactonate aldolase: Ahos_0260.
  D-Ribose 5-phosphate <=> 5-Phospho-alpha-D-ribose 1-diphosphate. ATP + D-Ribose 5-phosphate <=> AMP + 5-Phospho-alpha-D-ribose 1-diphosphate (R01049, EC 2.7.6.1). Catalysed by ribose-phosphate pyrophosphokinase: Ahos_1245.
  D-Fructose 1,6-bisphosphate => D-Fructose 6-phosphate. D-Fructose 1,6-bisphosphate + H2O <=> D-Fructose 6-phosphate + Orthophosphate (R00762, EC 3.1.3.11). Catalysed by fructose 1,6-bisphosphate aldolase/phosphatase: Ahos_0791.
  alpha-D-Glucose 6-phosphate <=> beta-D-Fructose 6-phosphate (R02740, EC 5.3.1.9). Catalysed by glucose/mannose-6-phosphate isomerase: Ahos_0490.
  D-Glycerate => 2-Phospho-D-glycerate. D-Glycerate + ATP <=> 2-Phospho-D-glycerate + ADP (R08572, EC 2.7.1.165). Catalysed by glycerate 2-kinase: Ahos_0545.
  D-Ribose <=> D-Ribose 5-phosphate. ATP + D-Ribose <=> ADP + D-Ribose 5-phosphate (R01051, EC 2.7.1.15). Catalysed by ribokinase: Ahos_1054, Ahos_2238.
  alpha-D-Ribose 1-phosphate <=> D-Ribose 5-phosphate (R01057, EC 5.4.2.2). Catalysed by phosphomannomutase / phosphoglucomutase: Ahos_0595.
  Deoxyribose <=> 2-Deoxy-D-ribose 5-phosphate. 2-Deoxy-D-ribose 5-phosphate + ADP <=> Deoxyribose + ATP (R02750, EC 2.7.1.15). Catalysed by ribokinase: Ahos_1054, Ahos_2238.
  D-Glucose => D-Glucono-1,5-lactone. D-Glucose + NADP+ <=> D-Glucono-1,5-lactone + NADPH + H+ (R07147, EC 1.1.1.359). Catalysed by aldose 1-dehydrogenase [NAD(P)+]: Ahos_2067.

The pathway described above: Pentose phosphate pathway - Acidianus hospitalis
KEGG pathway aho00030
Class: Metabolism > Carbohydrate metabolism

The pentose phosphate pathway is a process of glucose turnover that produces NADPH as reducing equivalents and pentoses as essential parts of nucleotides. There are two different phases in the pathway. One is irreversible oxidative phase in which glucose-6P is converted to ribulose-5P by oxidative decarboxylation, and NADPH is generated. The other is reversible non-oxidative phase in which phosphorylated sugars are interconverted to generate xylulose-5P, ribulose-5P, and ribose-5P. Phosphoribosyl pyrophosphate (PRPP) formed from ribose-5P is an activated compound used in the biosynthesis of histidine and purine/pyrimidine nucleotides. This pathway map also shows the Entner-Doudoroff pathway where 6-P-gluconate is dehydrated and then cleaved into pyruvate and glyceraldehyde-3P.

Modules complete in this genome:
  Non-phosphorylative Entner-Doudoroff pathway, gluconate/galactonate => glycerate (M00309)
  PRPP biosynthesis, ribose-5P => PRPP (M00005)
  Pentose phosphate pathway, archaea, fructose-6P => ribose-5P (M00580)
